Pathway: Peptidoglycan biosynthesis - Cyanobacterium aponinum
KEGG pathway can00550
Organism: Cyanobacterium aponinum (Prokaryotes > Bacteria > Cyanobacteriota > Cyanobacterium)
The steps and any description are KEGG's general ones. This genome's genes are matched to them by orthology.
Class: Metabolism > Glycan biosynthesis and metabolism

Reactions:
* UDP-N-acetyl-alpha-D-glucosamine => UDP-N-acetyl-3-(1-carboxyvinyl)-D-glucosamine. Phosphoenolpyruvate + UDP-N-acetyl-alpha-D-glucosamine <=> UDP-N-acetyl-3-(1-carboxyvinyl)-D-glucosamine + Orthophosphate (R00660, EC 2.5.1.7). Catalysed by UDP-N-acetylglucosamine 1-carboxyvinyltransferase: Cyan10605_2955.
* UDP-N-acetyl-3-(1-carboxyvinyl)-D-glucosamine => UDP-N-acetylmuramate. UDP-N-acetylmuramate + NAD+ <=> UDP-N-acetyl-3-(1-carboxyvinyl)-D-glucosamine + NADH + H+ (R03191, EC 1.3.1.98). Catalysed by UDP-N-acetylmuramate dehydrogenase: Cyan10605_0811.
* UDP-N-acetylmuramate => UDP-N-acetylmuramoyl-L-alanine. ATP + UDP-N-acetylmuramate + L-Alanine <=> ADP + Orthophosphate + UDP-N-acetylmuramoyl-L-alanine (R03193, EC 6.3.2.8). Catalysed by UDP-N-acetylmuramate--alanine ligase: Cyan10605_0812.
* UDP-N-acetylmuramoyl-L-alanine => UDP-N-acetylmuramoyl-L-alanyl-D-glutamate. ATP + UDP-N-acetylmuramoyl-L-alanine + D-Glutamate <=> ADP + Orthophosphate + UDP-N-acetylmuramoyl-L-alanyl-D-glutamate (R02783, EC 6.3.2.9). Catalysed by UDP-N-acetylmuramoylalanine--D-glutamate ligase: Cyan10605_0934.
* UDP-N-acetylmuramoyl-L-alanyl-gamma-D-glutamyl-L-lysine + D-Alanyl-D-alanine => UDPMurNAc(oyl-L-Ala-D-gamma-Glu-L-Lys-D-Ala-D-Ala). ATP + UDP-N-acetylmuramoyl-L-alanyl-gamma-D-glutamyl-L-lysine + D-Alanyl-D-alanine <=> ADP + Orthophosphate + UDPMurNAc(oyl-L-Ala-D-gamma-Glu-L-Lys-D-Ala-D-Ala) (R04573, EC 6.3.2.10). Catalysed by UDP-N-acetylmuramoyl-tripeptide--D-alanyl-D-alanine ligase: Cyan10605_1792.
* UDPMurNAc(oyl-L-Ala-D-gamma-Glu-L-Lys-D-Ala-D-Ala) + di-trans,poly-cis-Undecaprenyl phosphate => MurAc(oyl-L-Ala-D-gamma-Glu-L-Lys-D-Ala-D-Ala)-diphospho-undecaprenol. UDPMurNAc(oyl-L-Ala-D-gamma-Glu-L-Lys-D-Ala-D-Ala) + di-trans,poly-cis-Undecaprenyl phosphate <=> UMP + MurAc(oyl-L-Ala-D-gamma-Glu-L-Lys-D-Ala-D-Ala)-diphospho-undecaprenol (R05629, EC 2.7.8.13). Catalysed by phospho-N-acetylmuramoyl-pentapeptide-transferase: Cyan10605_0470.
* MurAc(oyl-L-Ala-D-gamma-Glu-L-Lys-D-Ala-D-Ala)-diphospho-undecaprenol => Undecaprenyl-diphospho-N-acetylmuramoyl-(N-acetylglucosamine)-L-alanyl-gamma-D-glutamyl-L-lysyl-D-alanyl-D-alanine. MurAc(oyl-L-Ala-D-gamma-Glu-L-Lys-D-Ala-D-Ala)-diphospho-undecaprenol + UDP-N-acetyl-alpha-D-glucosamine <=> Undecaprenyl-diphospho-N-acetylmuramoyl-(N-acetylglucosamine)-L-alanyl-gamma-D-glutamyl-L-lysyl-D-alanyl-D-alanine + UDP (R05662, EC 2.4.1.227). Catalysed by UDP-N-acetylglucosamine--N-acetylmuramyl-(pentapeptide) pyrophosphoryl-undecaprenol N-acetylglucosamine transferase: Cyan10605_0149.
* Undecaprenyl-diphospho-N-acetylmuramoyl-(N-acetylglucosamine)-L-alanyl-gamma-D-glutamyl-L-lysyl-D-alanyl-D-alanine => Undecaprenyl-diphospho-N-acetylmuramoyl-(N-acetylglucosamine)-L-alanyl-D-isoglutaminyl-L-lysyl-D-alanyl-D-alanine. ATP + Undecaprenyl-diphospho-N-acetylmuramoyl-(N-acetylglucosamine)-L-alanyl-gamma-D-glutamyl-L-lysyl-D-alanyl-D-alanine + Ammonia <=> ADP + Orthophosphate + Undecaprenyl-diphospho-N-acetylmuramoyl-(N-acetylglucosamine)-L-alanyl-D-isoglutaminyl-L-lysyl-D-alanyl-D-alanine (R05030, EC 6.3.5.13). Catalysed by lipid II isoglutaminyl synthase (glutamine-hydrolysing): Cyan10605_0532; lipid II isoglutaminyl synthase (glutamine-hydrolysing): Cyan10605_0577.
* UDP-N-acetylmuramoyl-L-alanyl-D-glutamate => UDP-N-acetylmuramoyl-L-alanyl-gamma-D-glutamyl-meso-2,6-diaminopimelate. ATP + UDP-N-acetylmuramoyl-L-alanyl-D-glutamate + meso-2,6-Diaminoheptanedioate <=> ADP + Orthophosphate + UDP-N-acetylmuramoyl-L-alanyl-gamma-D-glutamyl-meso-2,6-diaminopimelate (R02788, EC 6.3.2.13). Catalysed by UDP-N-acetylmuramoyl-L-alanyl-D-glutamate--2,6-diaminopimelate ligase: Cyan10605_2103.
* UDP-N-acetylmuramoyl-L-alanyl-gamma-D-glutamyl-meso-2,6-diaminopimelate + D-Alanyl-D-alanine => UDP-N-acetylmuramoyl-L-alanyl-D-glutamyl-6-carboxy-L-lysyl-D-alanyl-D-alanine. ATP + UDP-N-acetylmuramoyl-L-alanyl-gamma-D-glutamyl-meso-2,6-diaminopimelate + D-Alanyl-D-alanine <=> ADP + Orthophosphate + UDP-N-acetylmuramoyl-L-alanyl-D-glutamyl-6-carboxy-L-lysyl-D-alanyl-D-alanine (R04617, EC 6.3.2.10). Catalysed by UDP-N-acetylmuramoyl-tripeptide--D-alanyl-D-alanine ligase: Cyan10605_1792.
* UDP-N-acetylmuramoyl-L-alanyl-D-glutamyl-6-carboxy-L-lysyl-D-alanyl-D-alanine + di-trans,poly-cis-Undecaprenyl phosphate => Undecaprenyl-diphospho-N-acetylmuramoyl-L-alanyl-D-glutamyl-meso-2,6-diaminopimeloyl-D-alanyl-D-alanine. UDP-N-acetylmuramoyl-L-alanyl-D-glutamyl-6-carboxy-L-lysyl-D-alanyl-D-alanine + di-trans,poly-cis-Undecaprenyl phosphate <=> UMP + Undecaprenyl-diphospho-N-acetylmuramoyl-L-alanyl-D-glutamyl-meso-2,6-diaminopimeloyl-D-alanyl-D-alanine (R05630, EC 2.7.8.13). Catalysed by phospho-N-acetylmuramoyl-pentapeptide-transferase: Cyan10605_0470.
* Undecaprenyl-diphospho-N-acetylmuramoyl-L-alanyl-D-glutamyl-meso-2,6-diaminopimeloyl-D-alanyl-D-alanine => Undecaprenyl-diphospho-N-acetylmuramoyl-(N-acetylglucosamine)-L-alanyl-D-glutamyl-meso-2,6-diaminopimeloyl-D-alanyl-D-alanine. Undecaprenyl-diphospho-N-acetylmuramoyl-L-alanyl-D-glutamyl-meso-2,6-diaminopimeloyl-D-alanyl-D-alanine + UDP-N-acetyl-alpha-D-glucosamine <=> Undecaprenyl-diphospho-N-acetylmuramoyl-(N-acetylglucosamine)-L-alanyl-D-glutamyl-meso-2,6-diaminopimeloyl-D-alanyl-D-alanine + UDP (R05032, EC 2.4.1.227). Catalysed by UDP-N-acetylglucosamine--N-acetylmuramyl-(pentapeptide) pyrophosphoryl-undecaprenol N-acetylglucosamine transferase: Cyan10605_0149.
* UDP-N-acetyl-3-(1-carboxyvinyl)-D-glucosamine => UDP-N-acetylmuramate. UDP-N-acetylmuramate + NADP+ <=> UDP-N-acetyl-3-(1-carboxyvinyl)-D-glucosamine + NADPH + H+ (R03192, EC 1.3.1.98). Catalysed by UDP-N-acetylmuramate dehydrogenase: Cyan10605_0811.
* D-Alanine <=> D-Alanyl-D-alanine. ATP + 2 D-Alanine <=> ADP + Orthophosphate + D-Alanyl-D-alanine (R01150, EC 6.3.2.4). Catalysed by D-alanine-D-alanine ligase: Cyan10605_0656.
* trans,trans-Farnesyl diphosphate => di-trans,poly-cis-Undecaprenyl diphosphate. trans,trans-Farnesyl diphosphate + 8 Isopentenyl diphosphate <=> di-trans,poly-cis-Undecaprenyl diphosphate + 8 Diphosphate (R06447, EC 2.5.1.31). Catalysed by undecaprenyl diphosphate synthase: Cyan10605_0270.
* di-trans,poly-cis-Undecaprenyl diphosphate => di-trans,poly-cis-Undecaprenyl phosphate. di-trans,poly-cis-Undecaprenyl diphosphate + H2O <=> di-trans,poly-cis-Undecaprenyl phosphate + Orthophosphate (R05627, EC 3.6.1.27). Catalysed by undecaprenyl-diphosphatase: Cyan10605_2798.

Other genes on the map:
* Cyan10605_1300: cell cycle protein [K03588; EC 2.4.99.28]
* Cyan10605_2611: rod shape-determining protein RodA [K05837; EC 2.4.99.28]
* Cyan10605_1546: peptidoglycan glycosyltransferase [K05515; EC 3.4.16.4]
* Cyan10605_1965: penicillin-binding protein transpeptidase [K03587; EC 3.4.16.4]
* Cyan10605_0372: peptidase S13 D-Ala-D-Ala carboxypeptidase C [K07259; EC 3.4.16.4, 3.4.21.-]
* Cyan10605_1829: D-alanyl-D-alaninecarboxypeptidase/D-alanyl-D-al anine-endopeptidase [K07259; EC 3.4.16.4, 3.4.21.-]
* Cyan10605_1449: D-Ala-D-Ala carboxypeptidase [K07260; EC 3.4.17.14]
